Disease: Thrombocythemia 3
Species: Mus musculus
Database: Rat Genome Database disease ontology annotations
Identifier: DOID:9004276
Synonyms: THCYT3; THROMBOCYTOSIS 3
Parent terms: is a thrombocytosis
Evidence codes: ISO sequence orthology

Genes annotated directly (1):
- Jak2 (Janus kinase 2): ISO from OMIM
